# Steroid hormone biosynthesis - Syngnathoides biaculeatus (alligator pipefish)
KEGG pathway sbia00140
Organism: Syngnathoides biaculeatus (alligator pipefish) (Eukaryotes > Animals > Fishes > other Teleostei)
Derived from the reference map by orthology, which does not show that the pathway is active here.
Class: Metabolism > Lipid metabolism

Steroid hormones derived from cholesterol are a class of biologically active compounds in vertebrates. The cholesterol side-chain cleavage enzyme CYP11A1 catalyzes conversion of cholesterol, a C27 compound, to the first C21 steroid, pregnenolone, which is converted by a bifunctional enzyme complex to the gestagen hormone, progesterone. Pregnenolone and progesterone are the starting materials for the three groups of steroids: C21 steroids of glucocorticoids and mineralocorticoids, C19 steroids of androgens, and C18 steroids of estrogens. (i) Progesterone is converted by hydroxylations at carbons 21 and 11 to corticosterone, which is further modified by hydroxylation and oxydoreduction at carbon 18 to yield aldosterone, a mineralcorticoid. Cortisol, the main glucocorticoid, is formed from 17alpha-hydroxyprogesterone with 11-deoxycortisol as an intermediate. (ii) Male hormone testosterone is formed from pregnenolone by two pathways, delta5 pathway via dehydroepiandrosterone and delta4 pathway via androstenedione. The enzyme CYP17A1 is responsible for the 17,20 lyase and 17alpha-hydroxylase activities in respective pathways. (iii) Female hormones estrone and estradiol are formed from testosterone and 4-androstene-3,17-dione by oxidative removal of the C19 methyl group and subsequent aromatization of ring A. In addition to these three groups, recent studies show that there is another group, termed neurosteroids, synthesized in the brain rather than the peripheral endocrine gland.

[Steroid hormone biosynthesis, cholesterol => pregnenolone => progesterone (module M00107, complete in this genome)]
Step 1: Cholesterol => 20alpha-Hydroxycholesterol. Cholesterol + Oxygen + 2 H+ + 2 Reduced adrenal ferredoxin <=> 20alpha-Hydroxycholesterol + H2O + 2 Oxidized adrenal ferredoxin (R01454, EC 1.14.15.6). Catalysed by cholesterol monooxygenase (side-chain-cleaving): 133502123.
Step 2: 20alpha-Hydroxycholesterol => 20alpha,22beta-Dihydroxycholesterol. 20alpha-Hydroxycholesterol + Oxygen + 2 Reduced adrenal ferredoxin + 2 H+ <=> 20alpha,22beta-Dihydroxycholesterol + H2O + 2 Oxidized adrenal ferredoxin (R04854, EC 1.14.15.6). Catalysed by cholesterol monooxygenase (side-chain-cleaving): 133502123.
Step 3: From the substrate of step 1: Cholesterol => 22(R)-Hydroxycholesterol. Cholesterol + Oxygen + 2 Reduced adrenal ferredoxin + 2 H+ <=> 22(R)-Hydroxycholesterol + H2O + 2 Oxidized adrenal ferredoxin (R02723, EC 1.14.15.6). Catalysed by cholesterol monooxygenase (side-chain-cleaving): 133502123.
Step 4: 22(R)-Hydroxycholesterol => 20alpha,22beta-Dihydroxycholesterol. 22(R)-Hydroxycholesterol + Oxygen + 2 Reduced adrenal ferredoxin + 2 H+ <=> 20alpha,22beta-Dihydroxycholesterol + H2O + 2 Oxidized adrenal ferredoxin (R04855, EC 1.14.15.6). Catalysed by cholesterol monooxygenase (side-chain-cleaving): 133502123.
Step 5: 20alpha,22beta-Dihydroxycholesterol => Pregnenolone. 20alpha,22beta-Dihydroxycholesterol + Oxygen + 2 Reduced adrenal ferredoxin + 2 H+ <=> 4-Methylpentanal + Pregnenolone + 2 H2O + 2 Oxidized adrenal ferredoxin (R03933, EC 1.14.15.6). Catalysed by cholesterol monooxygenase (side-chain-cleaving): 133502123.
Step 6: Pregnenolone <=> Progesterone. Pregnenolone + NAD+ <=> Progesterone + NADH + H+ (R02216, EC 1.1.1.145, 5.3.3.1). Catalysed by 3beta-hydroxy-Delta5-steroid dehydrogenase / steroid Delta-isomerase: hsd3b1 (133511988).

[C19/C18-Steroid hormone biosynthesis, pregnenolone => androstenedione => estrone (module M00110, complete in this genome)]
Step 1: Pregnenolone => 17alpha-Hydroxypregnenolone. Pregnenolone + [Reduced NADPH---hemoprotein reductase] + Oxygen <=> 17alpha-Hydroxypregnenolone + [Oxidized NADPH---hemoprotein reductase] + H2O (R03783, EC 1.14.14.19). Catalysed by steroid 17alpha-monooxygenase / 17alpha-hydroxyprogesterone deacetylase: cyp17a1 (133509358), 133494674.
Step 2: 17alpha-Hydroxypregnenolone => Dehydroepiandrosterone. 17alpha-Hydroxypregnenolone + [Reduced NADPH---hemoprotein reductase] + Oxygen <=> Dehydroepiandrosterone + Acetate + [Oxidized NADPH---hemoprotein reductase] + H2O (R08517, EC 1.14.14.32). Catalysed by steroid 17alpha-monooxygenase / 17alpha-hydroxyprogesterone deacetylase: cyp17a1, 133494674.
Step 3: Dehydroepiandrosterone => Androstenedione. Dehydroepiandrosterone + NAD+ <=> Androstenedione + NADH + H+ (R01837, EC 1.1.1.145, 5.3.3.1). Catalysed by 3beta-hydroxy-Delta5-steroid dehydrogenase / steroid Delta-isomerase: hsd3b1.
Step 4: Androstenedione => 19-Hydroxyandrost-4-ene-3,17-dione. Androstenedione + [Reduced NADPH---hemoprotein reductase] + Oxygen <=> 19-Hydroxyandrost-4-ene-3,17-dione + [Oxidized NADPH---hemoprotein reductase] + H2O (R01840, EC 1.14.14.14). Catalysed by aromatase: cyp19a1a (133497695), cyp19a1b (133502032).
Step 5: 19-Hydroxyandrost-4-ene-3,17-dione => 19-Oxoandrost-4-ene-3,17-dione. 19-Hydroxyandrost-4-ene-3,17-dione + [Reduced NADPH---hemoprotein reductase] + Oxygen <=> 19-Oxoandrost-4-ene-3,17-dione + [Oxidized NADPH---hemoprotein reductase] + 2 H2O (R04759, EC 1.14.14.14). Catalysed by aromatase: cyp19a1a, cyp19a1b.
Step 6: 19-Oxoandrost-4-ene-3,17-dione => Estrone. 19-Oxoandrost-4-ene-3,17-dione + Oxygen + [Reduced NADPH---hemoprotein reductase] <=> Estrone + Formate + [Oxidized NADPH---hemoprotein reductase] + H2O (R02351, EC 1.14.14.14). Catalysed by aromatase: cyp19a1a, cyp19a1b.

[C19-Steroid hormone biosynthesis, pregnenolone => testosterone => dihydrotestosterone (module M00976, complete in this genome)]
Step 1: Pregnenolone => 17alpha-Hydroxypregnenolone. Reaction R03783 (cyp17a1, 133494674), as in step 1 of module M00110.
Step 2: 17alpha-Hydroxypregnenolone => Dehydroepiandrosterone. Reaction R08517 (cyp17a1, 133494674), as in step 2 of module M00110.
Step 3: Dehydroepiandrosterone => Androstenedione. Reaction R01837 (hsd3b1), as in step 3 of module M00110.
Step 4: Androstenedione <=> Testosterone. Testosterone + NAD+ <=> Androstenedione + NADH + H+ (R01836, EC 1.1.1.239). Catalysed by 17beta-estradiol 17-dehydrogenase / 3alpha(17beta)-hydroxysteroid dehydrogenase (NAD+) / 3-oxoacyl-[acyl-carrier protein] reductase alpha subunit: hsd17b8 (133500347). Alternatively: Testosterone + NADP+ <=> Androstenedione + NADPH + H+ (R01838, EC 1.1.1.64). Catalysed by testosterone 17beta-dehydrogenase (NADP+): hsd17b3 (133499516).
Step 5: Testosterone => Dihydrotestosterone. Dihydrotestosterone + NADP+ <=> Testosterone + NADPH + H+ (R02497, EC 1.3.1.22). Catalysed by 3-oxo-5-alpha-steroid 4-dehydrogenase 1: srd5a1 (133498666); 3-oxo-5-alpha-steroid 4-dehydrogenase 2: srd5a2b (133509562); 3-oxo-5-alpha-steroid 4-dehydrogenase 3 / polyprenol reductase: srd5a3 (133503147).

[C21-Steroid hormone biosynthesis, progesterone => cortisol/cortisone (module M00109, complete in this genome)]
Step 1: Progesterone => 17alpha-Hydroxyprogesterone. Progesterone + [Reduced NADPH---hemoprotein reductase] + Oxygen <=> 17alpha-Hydroxyprogesterone + [Oxidized NADPH---hemoprotein reductase] + H2O (R02211, EC 1.14.14.19). Catalysed by steroid 17alpha-monooxygenase / 17alpha-hydroxyprogesterone deacetylase: cyp17a1, 133494674.
Step 2: 17alpha-Hydroxyprogesterone => 11-Deoxycortisol. 17alpha-Hydroxyprogesterone + [Reduced NADPH---hemoprotein reductase] + Oxygen <=> 11-Deoxycortisol + [Oxidized NADPH---hemoprotein reductase] + H2O (R03326, EC 1.14.14.16). Catalysed by steroid 21-monooxygenase: cyp21a2 (133500933).
Step 3: 11-Deoxycortisol => Cortisol. 11-Deoxycortisol + 2 Reduced ferredoxin + Oxygen + 2 H+ <=> Cortisol + 2 Oxidized ferredoxin + H2O (R02843, EC 1.14.15.4). Catalysed by steroid 11beta-monooxygenase: 133500663.
Step 4: Cortisol => Cortisone. Cortisol + NAD+ <=> Cortisone + NADH + H+ (R02834, EC 1.1.1.-). Catalysed by corticosteroid 11-beta-dehydrogenase isozyme 2: 133497525. Alternatively: Cortisol + NADP+ <=> Cortisone + NADPH + H+ (R02836, EC 1.1.1.146). Catalysed by corticosteroid 11-beta-dehydrogenase isozyme 1: hsd11b1la (133502994).

[C19-Steroid hormone biosynthesis (androgen backdoor pathway), pregnenolone => androsterone => dihydrotestosterone (module M00977, partly present)]
Step 1: Pregnenolone => 17alpha-Hydroxypregnenolone. Reaction R03783 (cyp17a1, 133494674), as in step 1 of module M00110.
Step 2: 17alpha-Hydroxypregnenolone <=> 17alpha-Hydroxyprogesterone. 17alpha-Hydroxypregnenolone + NAD+ <=> 17alpha-Hydroxyprogesterone + NADH + H+ (R03327, EC 1.1.1.145, 5.3.3.1). Catalysed by 3beta-hydroxy-Delta5-steroid dehydrogenase / steroid Delta-isomerase: hsd3b1.
Step 3: 17alpha-Hydroxyprogesterone => 5alpha-Pregnan-17alpha-ol-3,20-dione. 5alpha-Pregnan-17alpha-ol-3,20-dione + NADP+ <=> 17alpha-Hydroxyprogesterone + NADPH + H+ (R13215, EC 1.3.1.22). Catalysed by 3-oxo-5-alpha-steroid 4-dehydrogenase 1: srd5a1.
Step 4: 5alpha-Pregnan-17alpha-ol-3,20-dione => 5alpha-Pregnane-3alpha,17alpha-diol-20-one. Reaction R13216 or R13217. No gene is listed for this step.
Step 5: 5alpha-Pregnane-3alpha,17alpha-diol-20-one => Androsterone. 5alpha-Pregnane-3alpha,17alpha-diol-20-one + [Reduced NADPH---hemoprotein reductase] + Oxygen <=> Androsterone + Acetate + [Oxidized NADPH---hemoprotein reductase] + H2O (R13218, EC 1.14.14.32). Catalysed by steroid 17alpha-monooxygenase / 17alpha-hydroxyprogesterone deacetylase: cyp17a1, 133494674.
Step 6: Androsterone => Androstan-3alpha,17beta-diol. Androsterone + NADPH + H+ <=> Androstan-3alpha,17beta-diol + NADP+ (R13219, EC 1.1.1.64). Catalysed by testosterone 17beta-dehydrogenase (NADP+): hsd17b3.
Step 7: Androstan-3alpha,17beta-diol => Dihydrotestosterone. Reaction R04330 or R08963. No gene is listed for this step.

[C21-Steroid hormone biosynthesis, progesterone => corticosterone/aldosterone (module M00108, partly present)]
Step 1: Progesterone => 11-Deoxycorticosterone. Progesterone + [Reduced NADPH---hemoprotein reductase] + Oxygen <=> 11-Deoxycorticosterone + [Oxidized NADPH---hemoprotein reductase] + H2O (R02213, EC 1.14.14.16). Catalysed by steroid 21-monooxygenase: cyp21a2.
Step 2: 11-Deoxycorticosterone => Corticosterone. 11-Deoxycorticosterone + 2 Reduced ferredoxin + Oxygen + 2 H+ <=> Corticosterone + 2 Oxidized ferredoxin + H2O (R03851, EC 1.14.15.4). Catalysed by steroid 11beta-monooxygenase: 133500663.
Step 3: Corticosterone => 18-Hydroxycorticosterone. Reaction R03262. No gene is listed for this step.
Step 4: 18-Hydroxycorticosterone => Aldosterone. Reaction R03263. No gene is listed for this step.

[Further reactions]
* Pregnenolone => 21-Hydroxypregnenolone. Pregnenolone + [Reduced NADPH---hemoprotein reductase] + Oxygen <=> 21-Hydroxypregnenolone + [Oxidized NADPH---hemoprotein reductase] + H2O (R03784, EC 1.14.14.16). Catalysed by steroid 21-monooxygenase: cyp21a2.
* 21-Hydroxypregnenolone => 11-Deoxycorticosterone. 21-Hydroxypregnenolone + NAD+ <=> 11-Deoxycorticosterone + NADH + H+ (R04163, EC 1.1.1.145, 5.3.3.1). Catalysed by 3beta-hydroxy-Delta5-steroid dehydrogenase / steroid Delta-isomerase: hsd3b1.
* 11-Deoxycorticosterone => 5alpha-Dihydrodeoxycorticosterone. 11-Deoxycorticosterone + NADPH + H+ <=> 5alpha-Dihydrodeoxycorticosterone + NADP+ (R08954, EC 1.3.1.22). Catalysed by 3-oxo-5-alpha-steroid 4-dehydrogenase 1: srd5a1; 3-oxo-5-alpha-steroid 4-dehydrogenase 2: srd5a2b; 3-oxo-5-alpha-steroid 4-dehydrogenase 3 / polyprenol reductase: srd5a3.
* Pregnenolone => 7alpha-Hydroxypregnenolone. Pregnenolone + NADPH + H+ + Oxygen <=> 7alpha-Hydroxypregnenolone + NADP+ + H2O (R08943, EC 1.14.14.29). Catalysed by 25/26-hydroxycholesterol 7alpha-hydroxylase: cyp7b1 (133510909).
* Pregnenolone => 3beta-Hydroxypregn-5-en-20-one sulfate. Pregnenolone + 3'-Phosphoadenylyl sulfate <=> 3beta-Hydroxypregn-5-en-20-one sulfate + Adenosine 3',5'-bisphosphate (R08978, EC 2.8.2.2). Catalysed by alcohol sulfotransferase: sult2st3 (133500834), 133495295.
* 17alpha-Hydroxypregnenolone => 17alpha,21-Dihydroxypregnenolone. 17alpha-Hydroxypregnenolone + [Reduced NADPH---hemoprotein reductase] + Oxygen <=> 17alpha,21-Dihydroxypregnenolone + [Oxidized NADPH---hemoprotein reductase] + H2O (R04675, EC 1.14.14.16). Catalysed by steroid 21-monooxygenase: cyp21a2.
* 17alpha,21-Dihydroxypregnenolone => 11-Deoxycortisol. 11-Deoxycortisol + H+ + NADH <=> 17alpha,21-Dihydroxypregnenolone + NAD+ (R04849, EC 1.1.1.145, 5.3.3.1). Catalysed by 3beta-hydroxy-Delta5-steroid dehydrogenase / steroid Delta-isomerase: hsd3b1.
* 17alpha,21-Dihydroxypregnenolone => 11beta,17alpha,21-Trihydroxypregnenolone. 17alpha,21-Dihydroxypregnenolone + 2 Reduced ferredoxin + Oxygen + 2 H+ <=> 11beta,17alpha,21-Trihydroxypregnenolone + 2 Oxidized ferredoxin + H2O (R04850, EC 1.14.15.4). Catalysed by steroid 11beta-monooxygenase: 133500663.
* 11beta,17alpha,21-Trihydroxypregnenolone => Cortisol. Cortisol + H+ + NADH <=> 11beta,17alpha,21-Trihydroxypregnenolone + NAD+ (R02840, EC 1.1.1.145, 5.3.3.1). Catalysed by 3beta-hydroxy-Delta5-steroid dehydrogenase / steroid Delta-isomerase: hsd3b1.
* Cortisol => Dihydrocortisol. Dihydrocortisol + NADP+ <=> Cortisol + NADPH + H+ (R02841, EC 1.3.1.3). Catalysed by 3-oxo-5-beta-steroid 4-dehydrogenase: 133502247, 133493503.
* 11beta-Hydroxyandrost-4-ene-3,17-dione => Adrenosterone. 11beta-Hydroxyandrost-4-ene-3,17-dione + NADP+ <=> Adrenosterone + NADPH + H+ (R04758, EC 1.1.1.146). Catalysed by corticosteroid 11-beta-dehydrogenase isozyme 1: hsd11b1la.
* 11beta-Hydroxyandrost-4-ene-3,17-dione => 11beta,17beta-Dihydroxy-4-androsten-3-one. 11beta,17beta-Dihydroxy-4-androsten-3-one + NAD+ <=> 11beta-Hydroxyandrost-4-ene-3,17-dione + NADH + H+ (R08945, EC 1.1.1.62). Catalysed by 17beta-estradiol 17-dehydrogenase: hsd17b1 (133514405); 17beta-estradiol 17-dehydrogenase / very-long-chain 3-oxoacyl-CoA reductase: hsd17b12a (133502394), hsd20b2 (133491587), hsd17b12b (133498397); 17beta-estradiol 17-dehydrogenase / 3alpha(17beta)-hydroxysteroid dehydrogenase (NAD+) / 3-oxoacyl-[acyl-carrier protein] reductase alpha subunit: hsd17b8; 17beta-estradiol 17-dehydrogenase / 3beta-hydroxysteroid 3-dehydrogenase: hsd17b7 (133510600).
* 11beta-Hydroxyandrost-4-ene-3,17-dione => 11beta,17beta-Dihydroxy-4-androsten-3-one. 11beta,17beta-Dihydroxy-4-androsten-3-one + NADP+ <=> 11beta-Hydroxyandrost-4-ene-3,17-dione + NADPH + H+ (R08980, EC 1.1.1.62). Catalysed by 17beta-estradiol 17-dehydrogenase: hsd17b1; 17beta-estradiol 17-dehydrogenase / very-long-chain 3-oxoacyl-CoA reductase: hsd17b12a, hsd20b2, hsd17b12b; 17beta-estradiol 17-dehydrogenase / 3alpha(17beta)-hydroxysteroid dehydrogenase (NAD+) / 3-oxoacyl-[acyl-carrier protein] reductase alpha subunit: hsd17b8; 17beta-estradiol 17-dehydrogenase / 3beta-hydroxysteroid 3-dehydrogenase: hsd17b7.
* 17alpha-Hydroxyprogesterone => 21-Deoxycortisol. 17alpha-Hydroxyprogesterone + 2 Reduced ferredoxin + Oxygen + 2 H+ <=> 21-Deoxycortisol + 2 Oxidized ferredoxin + H2O (R03329, EC 1.14.15.4). Catalysed by steroid 11beta-monooxygenase: 133500663.
* 21-Deoxycortisol => Cortisol. 21-Deoxycortisol + [Reduced NADPH---hemoprotein reductase] + Oxygen <=> Cortisol + [Oxidized NADPH---hemoprotein reductase] + H2O (R02838, EC 1.14.14.16). Catalysed by steroid 21-monooxygenase: cyp21a2.
* 21-Deoxycortisol => 11beta-Hydroxyandrost-4-ene-3,17-dione. 21-Deoxycortisol + [Reduced NADPH---hemoprotein reductase] + Oxygen <=> 11beta-Hydroxyandrost-4-ene-3,17-dione + Acetate + [Oxidized NADPH---hemoprotein reductase] + H2O (R13460, EC 1.14.14.32). Catalysed by steroid 17alpha-monooxygenase / 17alpha-hydroxyprogesterone deacetylase: cyp17a1, 133494674.
* 17alpha-Hydroxyprogesterone => Androstenedione. 17alpha-Hydroxyprogesterone + [Reduced NADPH---hemoprotein reductase] + Oxygen <=> Androstenedione + Acetate + [Oxidized NADPH---hemoprotein reductase] + H2O (R08518, EC 1.14.14.32). Catalysed by steroid 17alpha-monooxygenase / 17alpha-hydroxyprogesterone deacetylase: cyp17a1, 133494674.
* Androstenedione => 5beta-Androstane-3,17-dione. 5beta-Androstane-3,17-dione + NADP+ <=> H+ + NADPH + Androstenedione (R01835, EC 1.3.1.3). Catalysed by 3-oxo-5-beta-steroid 4-dehydrogenase: 133502247, 133493503.
* Etiocholanolone => Etiocholan-3alpha-ol-17-one 3-glucuronide. Etiocholanolone + UDP-glucuronate <=> Etiocholan-3alpha-ol-17-one 3-glucuronide + UDP (R04352, EC 2.4.1.17). Catalysed by glucuronosyltransferase: 133502742, 133498130, 133498131, 133498132, 133510491, 133491599, 133498940, 133499688, 133512112, 133512272, ugt5g1 (133494460).
* Androstenedione => 11beta-Hydroxyandrost-4-ene-3,17-dione. 2 Reduced adrenal ferredoxin + Androstenedione + Oxygen + 2 H+ <=> 11beta-Hydroxyandrost-4-ene-3,17-dione + 2 Oxidized adrenal ferredoxin + H2O (R02725, EC 1.14.15.4). Catalysed by steroid 11beta-monooxygenase: 133500663.
* Androstenedione => 5alpha-Androstane-3,17-dione. 5alpha-Androstane-3,17-dione + NADP+ <=> Androstenedione + NADPH + H+ (R10242, EC 1.3.1.22). Catalysed by 3-oxo-5-alpha-steroid 4-dehydrogenase 1: srd5a1; 3-oxo-5-alpha-steroid 4-dehydrogenase 2: srd5a2b; 3-oxo-5-alpha-steroid 4-dehydrogenase 3 / polyprenol reductase: srd5a3.
* Androsterone => Androsterone glucuronide. Androsterone + UDP-glucuronate <=> Androsterone glucuronide + UDP (R02478, EC 2.4.1.17). Catalysed by glucuronosyltransferase: 133502742, 133498130, 133498131, 133498132, 133510491, 133491599, 133498940, 133499688, 133512112, 133512272, ugt5g1.
* 5alpha-Androstane-3,17-dione => Dihydrotestosterone. 5alpha-Androstane-3,17-dione + NADPH + H+ <=> Dihydrotestosterone + NADP+ (R13220, EC 1.1.1.64). Catalysed by testosterone 17beta-dehydrogenase (NADP+): hsd17b3.
* Cholesterol => Cholesterol sulfate. Cholesterol + 3'-Phosphoadenylyl sulfate <=> Cholesterol sulfate + Adenosine 3',5'-bisphosphate (R08977, EC 2.8.2.2). Catalysed by alcohol sulfotransferase: sult2st3, 133495295.
* 20alpha-Hydroxycholesterol => 17alpha,20alpha-Dihydroxycholesterol. 20alpha-Hydroxycholesterol + [Reduced NADPH---hemoprotein reductase] + Oxygen <=> 17alpha,20alpha-Dihydroxycholesterol + [Oxidized NADPH---hemoprotein reductase] + H2O (R04853, EC 1.14.14.19). Catalysed by steroid 17alpha-monooxygenase / 17alpha-hydroxyprogesterone deacetylase: cyp17a1, 133494674.
* 17alpha,20alpha-Dihydroxycholesterol => 4-Methylpentanal + 17alpha-Hydroxypregnenolone. 17alpha,20alpha-Dihydroxycholesterol + 2 Oxygen + 4 H+ + 4 Reduced adrenal ferredoxin <=> 17alpha-Hydroxypregnenolone + 4-Methylpentanal + 3 H2O + 4 Oxidized adrenal ferredoxin (R04676, EC 1.14.15.6). Catalysed by cholesterol monooxygenase (side-chain-cleaving): 133502123.
* Progesterone => 5alpha-Pregnane-3,20-dione. 5alpha-Pregnane-3,20-dione + NADP+ <=> Progesterone + NADPH + H+ (R02208, EC 1.3.1.22). Catalysed by 3-oxo-5-alpha-steroid 4-dehydrogenase 1: srd5a1; 3-oxo-5-alpha-steroid 4-dehydrogenase 2: srd5a2b; 3-oxo-5-alpha-steroid 4-dehydrogenase 3 / polyprenol reductase: srd5a3.
* Allopregnanolone => 5alpha-Pregnane-3alpha,17alpha-diol-20-one. Allopregnanolone + [Reduced NADPH---hemoprotein reductase] + Oxygen <=> 5alpha-Pregnane-3alpha,17alpha-diol-20-one + [Oxidized NADPH---hemoprotein reductase] + H2O (R13213, EC 1.14.14.19). Catalysed by steroid 17alpha-monooxygenase / 17alpha-hydroxyprogesterone deacetylase: cyp17a1, 133494674.
* 5alpha-Pregnane-3,20-dione => 5alpha-Pregnan-17alpha-ol-3,20-dione. 5alpha-Pregnane-3,20-dione + [Reduced NADPH---hemoprotein reductase] + Oxygen <=> 5alpha-Pregnan-17alpha-ol-3,20-dione + [Oxidized NADPH---hemoprotein reductase] + H2O (R13212, EC 1.14.14.19). Catalysed by steroid 17alpha-monooxygenase / 17alpha-hydroxyprogesterone deacetylase: cyp17a1, 133494674.
* Progesterone <=> 5beta-Pregnane-3,20-dione. 5beta-Pregnane-3,20-dione + Acceptor <=> Progesterone + Reduced acceptor (R02215, EC 1.3.99.6). Catalysed by 3-oxo-5-beta-steroid 4-dehydrogenase: 133502247, 133493503.
* Progesterone => 11beta-Hydroxyprogesterone. Progesterone + 2 Reduced ferredoxin + Oxygen + 2 H+ <=> 11beta-Hydroxyprogesterone + 2 Oxidized ferredoxin + H2O (R02218, EC 1.14.15.4). Catalysed by steroid 11beta-monooxygenase: 133500663.
* 11beta-Hydroxyprogesterone => Corticosterone. 11beta-Hydroxyprogesterone + [Reduced NADPH---hemoprotein reductase] + Oxygen <=> Corticosterone + [Oxidized NADPH---hemoprotein reductase] + H2O (R03849, EC 1.14.14.16). Catalysed by steroid 21-monooxygenase: cyp21a2.
* Corticosterone => 11-Dehydrocorticosterone. Corticosterone + NAD+ <=> 11-Dehydrocorticosterone + NADH + H+ (R03847, EC 1.1.1.-). Catalysed by corticosteroid 11-beta-dehydrogenase isozyme 2: 133497525.
* Corticosterone => 11-Dehydrocorticosterone. Corticosterone + NADP+ <=> 11-Dehydrocorticosterone + NADPH + H+ (R03848, EC 1.1.1.146). Catalysed by corticosteroid 11-beta-dehydrogenase isozyme 1: hsd11b1la.
* 11beta-Hydroxyprogesterone => 21-Deoxycortisol. 21-Deoxycortisol + [Oxidized NADPH---hemoprotein reductase] + H2O <=> 11beta-Hydroxyprogesterone + [Reduced NADPH---hemoprotein reductase] + Oxygen (R04852, EC 1.14.14.19). Catalysed by steroid 17alpha-monooxygenase / 17alpha-hydroxyprogesterone deacetylase: cyp17a1, 133494674.
* Progesterone => 5beta-Pregnane-3,20-dione. Progesterone + NADPH + H+ <=> 5beta-Pregnane-3,20-dione + NADP+ (R02219, EC 1.3.1.3). Catalysed by 3-oxo-5-beta-steroid 4-dehydrogenase: 133502247, 133493503.
* Dehydroepiandrosterone => Dehydroepiandrosterone sulfate. 3'-Phosphoadenylyl sulfate + Dehydroepiandrosterone <=> Adenosine 3',5'-bisphosphate + Dehydroepiandrosterone sulfate (R03405, EC 2.8.2.2). Catalysed by alcohol sulfotransferase: sult2st3, 133495295.
* Androstenediol => Testosterone. Testosterone + H+ + NADH <=> Androstenediol + NAD+ (R02499, EC 1.1.1.145, 5.3.3.1). Catalysed by 3beta-hydroxy-Delta5-steroid dehydrogenase / steroid Delta-isomerase: hsd3b1.
* Testosterone => 5beta-Dihydrotestosterone. 5beta-Dihydrotestosterone + NADP+ <=> Testosterone + NADPH + H+ (R02498, EC 1.3.1.3). Catalysed by 3-oxo-5-beta-steroid 4-dehydrogenase: 133502247, 133493503.
* Testosterone => 19-Hydroxytestosterone. Testosterone + [Reduced NADPH---hemoprotein reductase] + Oxygen <=> 19-Hydroxytestosterone + [Oxidized NADPH---hemoprotein reductase] + H2O (R02501, EC 1.14.14.14). Catalysed by aromatase: cyp19a1a, cyp19a1b.
* 19-Hydroxytestosterone => 19-Oxotestosterone. 19-Hydroxytestosterone + [Reduced NADPH---hemoprotein reductase] + Oxygen <=> 19-Oxotestosterone + [Oxidized NADPH---hemoprotein reductase] + 2 H2O (R04761, EC 1.14.14.14). Catalysed by aromatase: cyp19a1a, cyp19a1b.
* 19-Oxotestosterone => Estradiol-17beta. 19-Oxotestosterone + Oxygen + [Reduced NADPH---hemoprotein reductase] <=> Estradiol-17beta + Formate + [Oxidized NADPH---hemoprotein reductase] + H2O (R03087, EC 1.14.14.14). Catalysed by aromatase: cyp19a1a, cyp19a1b.
* Estradiol-17beta <=> Estrone. Estradiol-17beta + NAD+ <=> Estrone + NADH + H+ (R02352, EC 1.1.1.62). Catalysed by 17beta-estradiol 17-dehydrogenase: hsd17b1; 17beta-estradiol 17-dehydrogenase / very-long-chain 3-oxoacyl-CoA reductase: hsd17b12a, hsd20b2, hsd17b12b; 17beta-estradiol 17-dehydrogenase / 3alpha(17beta)-hydroxysteroid dehydrogenase (NAD+) / 3-oxoacyl-[acyl-carrier protein] reductase alpha subunit: hsd17b8; 17beta-estradiol 17-dehydrogenase / 3beta-hydroxysteroid 3-dehydrogenase: hsd17b7.
* 2-Hydroxyestrone => 2-Methoxyestrone. 2-Hydroxyestrone + S-Adenosyl-L-methionine <=> 2-Methoxyestrone + S-Adenosyl-L-homocysteine (R04762, EC 2.1.1.6). Catalysed by catechol O-methyltransferase: tomt (133505357), comtb (133507518), 133508386.
* 2-Methoxyestrone => 2-Methoxyestrone 3-glucuronide. 2-Methoxyestrone + UDP-glucuronate <=> 2-Methoxyestrone 3-glucuronide + UDP (R04353, EC 2.4.1.17). Catalysed by glucuronosyltransferase: 133502742, 133498130, 133498131, 133498132, 133510491, 133491599, 133498940, 133499688, 133512112, 133512272, ugt5g1.
* Estrone => 16alpha-Hydroxyestrone. Estrone + H+ + Oxygen + NADPH <=> 16alpha-Hydroxyestrone + NADP+ + H2O (R02356, EC 1.14.14.1). Catalysed by cytochrome P450 family 3 subfamily A: 133496530, 133509982, 133506524.
* Estrone => Estrone glucuronide. Estrone + UDP-glucuronate <=> Estrone glucuronide + UDP (R02358, EC 2.4.1.17). Catalysed by glucuronosyltransferase: 133502742, 133498130, 133498131, 133498132, 133510491, 133491599, 133498940, 133499688, 133512112, 133512272, ugt5g1.
* Estradiol-17beta <=> Estrone. Estradiol-17beta + NADP+ <=> Estrone + NADPH + H+ (R02353, EC 1.1.1.62). Catalysed by 17beta-estradiol 17-dehydrogenase: hsd17b1; 17beta-estradiol 17-dehydrogenase / very-long-chain 3-oxoacyl-CoA reductase: hsd17b12a, hsd20b2, hsd17b12b; 17beta-estradiol 17-dehydrogenase / 3alpha(17beta)-hydroxysteroid dehydrogenase (NAD+) / 3-oxoacyl-[acyl-carrier protein] reductase alpha subunit: hsd17b8; 17beta-estradiol 17-dehydrogenase / 3beta-hydroxysteroid 3-dehydrogenase: hsd17b7.
* Estradiol-17beta => 2-Hydroxyestradiol. Estradiol-17beta + H+ + Oxygen + NADH <=> 2-Hydroxyestradiol + NAD+ + H2O (R03088, EC 1.14.14.1). Catalysed by cytochrome P450 family 1 subfamily B1: cyp1b1 (133509672).
* 2-Hydroxyestradiol => 2-Methoxy-17beta-estradiol. 2-Hydroxyestradiol + S-Adenosyl-L-methionine <=> 2-Methoxy-17beta-estradiol + S-Adenosyl-L-homocysteine (R04764, EC 2.1.1.6). Catalysed by catechol O-methyltransferase: tomt, comtb, 133508386.
* 2-Methoxy-17beta-estradiol => 2-Methoxy-estradiol-17beta 3-glucuronide. 2-Methoxy-17beta-estradiol + UDP-glucuronate <=> 2-Methoxy-estradiol-17beta 3-glucuronide + UDP (R04354, EC 2.4.1.17). Catalysed by glucuronosyltransferase: 133502742, 133498130, 133498131, 133498132, 133510491, 133491599, 133498940, 133499688, 133512112, 133512272, ugt5g1.
* Estriol <=> 16alpha-Hydroxyestrone. Estriol + NAD+ <=> 16alpha-Hydroxyestrone + NADH + H+ (R04681, EC 1.1.1.62). Catalysed by 17beta-estradiol 17-dehydrogenase: hsd17b1; 17beta-estradiol 17-dehydrogenase / very-long-chain 3-oxoacyl-CoA reductase: hsd17b12a, hsd20b2, hsd17b12b; 17beta-estradiol 17-dehydrogenase / 3alpha(17beta)-hydroxysteroid dehydrogenase (NAD+) / 3-oxoacyl-[acyl-carrier protein] reductase alpha subunit: hsd17b8; 17beta-estradiol 17-dehydrogenase / 3beta-hydroxysteroid 3-dehydrogenase: hsd17b7.
* Estriol <=> 16alpha-Hydroxyestrone. Estriol + NADP+ <=> 16alpha-Hydroxyestrone + NADPH + H+ (R04682, EC 1.1.1.62). Catalysed by 17beta-estradiol 17-dehydrogenase: hsd17b1; 17beta-estradiol 17-dehydrogenase / very-long-chain 3-oxoacyl-CoA reductase: hsd17b12a, hsd20b2, hsd17b12b; 17beta-estradiol 17-dehydrogenase / 3alpha(17beta)-hydroxysteroid dehydrogenase (NAD+) / 3-oxoacyl-[acyl-carrier protein] reductase alpha subunit: hsd17b8; 17beta-estradiol 17-dehydrogenase / 3beta-hydroxysteroid 3-dehydrogenase: hsd17b7.
* Estriol => 16-Glucuronide-estriol. UDP-glucuronate + Estriol <=> UDP + 16-Glucuronide-estriol (R04683, EC 2.4.1.17). Catalysed by glucuronosyltransferase: 133502742, 133498130, 133498131, 133498132, 133510491, 133491599, 133498940, 133499688, 133512112, 133512272, ugt5g1.
* Estradiol-17beta => 2-Hydroxyestradiol. Estradiol-17beta + H+ + Oxygen + NADPH <=> 2-Hydroxyestradiol + NADP+ + H2O (R03090, EC 1.14.14.1). Catalysed by cytochrome P450 family 1 subfamily B1: cyp1b1.
* Estradiol-17beta => Estradiol-17beta 3-glucuronide. Estradiol-17beta + UDP-glucuronate <=> Estradiol-17beta 3-glucuronide + UDP (R03091, EC 2.4.1.17). Catalysed by glucuronosyltransferase: 133502742, 133498130, 133498131, 133498132, 133510491, 133491599, 133498940, 133499688, 133512112, 133512272, ugt5g1.
* Testosterone => Testosterone glucuronide. Testosterone + UDP-glucuronate <=> Testosterone glucuronide + UDP (R02502, EC 2.4.1.17). Catalysed by glucuronosyltransferase: 133502742, 133498130, 133498131, 133498132, 133510491, 133491599, 133498940, 133499688, 133512112, 133512272, ugt5g1.
* Dehydroepiandrosterone <=> 16alpha-Hydroxydehydroepiandrosterone. Dehydroepiandrosterone + H+ + Oxygen + NADPH <=> 16alpha-Hydroxydehydroepiandrosterone + NADP+ + H2O (R03408, EC 1.14.14.1). Catalysed by cytochrome P450 family 3 subfamily A: 133496530, 133509982, 133506524.
* 16alpha-Hydroxydehydroepiandrosterone => 16alpha-Hydroxyandrost-4-ene-3,17-dione. 16alpha-Hydroxyandrost-4-ene-3,17-dione + H+ + NADH <=> 16alpha-Hydroxydehydroepiandrosterone + NAD+ (R04678, EC 1.1.1.145, 5.3.3.1). Catalysed by 3beta-hydroxy-Delta5-steroid dehydrogenase / steroid Delta-isomerase: hsd3b1.
* Dehydroepiandrosterone => 7alpha-Hydroxydehydroepiandrosterone. Dehydroepiandrosterone + Oxygen + [Reduced NADPH---hemoprotein reductase] <=> 7alpha-Hydroxydehydroepiandrosterone + [Oxidized NADPH---hemoprotein reductase] + H2O (R08961, EC 1.14.14.23). Catalysed by cholesterol 7alpha-monooxygenase: cyp7a1 (133510638).
* Aldosterone => 11beta,21-Dihydroxy-3,20-oxo-5beta-pregnan-18-al. 11beta,21-Dihydroxy-3,20-oxo-5beta-pregnan-18-al + NADP+ <=> Aldosterone + NADPH + H+ (R03713, EC 1.3.1.3). Catalysed by 3-oxo-5-beta-steroid 4-dehydrogenase: 133502247, 133493503.
* Cortisone => 17alpha,21-Dihydroxy-5beta-pregnane-3,11,20-trione. 17alpha,21-Dihydroxy-5beta-pregnane-3,11,20-trione + NADP+ <=> Cortisone + NADPH + H+ (R02893, EC 1.3.1.3). Catalysed by 3-oxo-5-beta-steroid 4-dehydrogenase: 133502247, 133493503.
* Tetrahydrocorticosterone => 3alpha,21-Dihydroxy-5beta-pregnane-11,20-dione. Tetrahydrocorticosterone + NADP+ <=> 3alpha,21-Dihydroxy-5beta-pregnane-11,20-dione + NADPH + H+ (R04840, EC 1.1.1.146). Catalysed by corticosteroid 11-beta-dehydrogenase isozyme 1: hsd11b1la.

[Other genes on the map]
* dhrs11a (133491545): dehydrogenase/reductase SDR family member 11a [K22970; EC 1.1.1.62, 1.1.1.270]
* 133504969: dehydrogenase/reductase SDR family member 11-like isoform X1 [K22970; EC 1.1.1.62, 1.1.1.270]

[Compounds on the reference map, across all species]
Cholesterol; Androstenedione; Progesterone; Estrone; Androsterone; Testosterone; 5alpha-Androstane-3,17-dione; Cortisol; Cortisone; Estradiol-17beta; 18-Hydroxycorticosterone; 17alpha-Hydroxyprogesterone; Dehydroepiandrosterone; Aldosterone; Pregnenolone; Corticosterone; 4-Methylpentanal; Estradiol-17alpha; Estrone 3-sulfate; 11-Deoxycorticosterone; 5alpha-Pregnane-3,20-dione; 11alpha-Hydroxyprogesterone; 5beta-Androstane-3,17-dione; Androstan-3alpha,17beta-diol; Dihydrotestosterone; 6beta-Hydroxy-17beta-estradiol; 20alpha-Hydroxy-4-pregnen-3-one; Androstenediol; Etiocholanolone; 17alpha,20alpha-Dihydroxypregn-4-en-3-one; Dehydroepiandrosterone sulfate; Testololactone; 17alpha-Hydroxypregnenolone; 16alpha-Hydroxydehydroepiandrosterone; 16alpha-Hydroxyandrost-4-ene-3,17-dione; Estriol; 11beta-Hydroxyandrost-4-ene-3,17-dione; Adrenosterone; 19-Hydroxyandrost-4-ene-3,17-dione; 7alpha-Hydroxytestosterone; 5beta-Dihydrotestosterone; 19-Hydroxytestosterone; 19-Oxotestosterone; 7alpha-Hydroxyandrost-4-ene-3,17-dione; 19-Oxoandrost-4-ene-3,17-dione; 2-Hydroxyestrone; 2-Methoxyestrone; 16alpha-Hydroxyestrone; 2-Hydroxyestradiol; 2-Methoxy-17beta-estradiol; 17alpha,21-Dihydroxy-5beta-pregnane-3,11,20-trione; Tetrahydrocortisone; Dihydrocortisol; Urocortisol; 11beta,21-Dihydroxy-3,20-oxo-5beta-pregnan-18-al; 3alpha,11beta,21-Trihydroxy-20-oxo-5beta-pregnan-18-al; 11beta,21-Dihydroxy-5beta-pregnane-3,20-dione; Tetrahydrocorticosterone; 21-Hydroxy-5beta-pregnane-3,11,20-trione; 3alpha,21-Dihydroxy-5beta-pregnane-11,20-dione; 5beta-Pregnane-3,20-dione; Pregnanolone; Cortolone; Cortol; 3alpha,20alpha,21-Trihydroxy-5beta-pregnan-11-one; Pregnanediol; 21-Hydroxypregnenolone; 17alpha,21-Dihydroxypregnenolone; 11-Deoxycortisol; 11beta,17alpha,21-Trihydroxypregnenolone; 11-Dehydrocorticosterone; 21-Deoxycortisol; 11beta-Hydroxyprogesterone; 17alpha,20alpha-Dihydroxycholesterol; 20alpha-Hydroxycholesterol; 20alpha,22beta-Dihydroxycholesterol; 22(R)-Hydroxycholesterol; Estradiol-17beta 3-glucuronide; 16-Glucuronide-estriol; Estradiol-17beta 3-sulfate; 2-Methoxyestrone 3-sulfate; 2-Methoxyestradiol-17beta 3-sulfate; 2-Methoxy-estradiol-17beta 3-glucuronide; 2-Methoxyestrone 3-glucuronide; Estrone glucuronide; Testosterone glucuronide; Androsterone glucuronide; Etiocholan-3alpha-ol-17-one 3-glucuronide; Allopregnanolone; Allotetrahydrodeoxycorticosterone; 7alpha-Hydroxypregnenolone; Aldosterone hemiacetal; 5alpha-Dihydrodeoxycorticosterone; 5alpha-Pregnan-20alpha-ol-3-one; 5alpha-Pregnane-3alpha,20alpha-diol; Cholesterol sulfate; 3beta-Hydroxypregn-5-en-20-one sulfate; 7alpha-Hydroxydehydroepiandrosterone; 11beta,17beta-Dihydroxy-4-androsten-3-one; 5alpha-Pregnan-17alpha-ol-3,20-dione; 5alpha-Pregnane-3alpha,17alpha-diol-20-one

[Modules complete in this genome]
* Steroid hormone biosynthesis, cholesterol => pregnenolone => progesterone (M00107)
* C21-Steroid hormone biosynthesis, progesterone => cortisol/cortisone (M00109)
* C19/C18-Steroid hormone biosynthesis, pregnenolone => androstenedione => estrone (M00110)
* C19-Steroid hormone biosynthesis, pregnenolone => testosterone => dihydrotestosterone (M00976)

[Related pathways]
* Steroid biosynthesis
